A KEGG organism pathway
Organism: Equus przewalskii (Przewalski's horse) (Eukaryotes > Animals > Mammals > Perissodactyla)
Projected from a reference pathway through KEGG orthologs, so not all of it need apply to this organism.

Genes
WNT3 (103552917): Wnt family member 3 [K00312]
WNT3A (103565876): Wnt family member 3A [K00312]
HMOX1 (103543240): heme oxygenase 1 [K00510; EC 1.14.14.18]
DNMT1 (103558083): DNA methyltransferase 1 [K00558; EC 2.1.1.37]
PIK3CD (103549076): phosphatidylinositol-4,5-bisphosphate 3-kinase catalytic subunit delta [K00922; EC 2.7.1.153]
PIK3CB (103550588): phosphatidylinositol 4,5-bisphosphate 3-kinase catalytic subunit beta isoform [K00922; EC 2.7.1.153]
PIK3CA (103552150): phosphatidylinositol-4,5-bisphosphate 3-kinase catalytic subunit alpha [K00922; EC 2.7.1.153]
103554655: phosphatidylinositol 4 [K00922; EC 2.7.1.153]
PTEN (103561454): phosphatase and tensin homolog [K01110; EC 3.1.3.16, 3.1.3.48, 3.1.3.67]
PLCG1 (103562208): phospholipase [K01116; EC 3.1.4.11]
PLAU (103549468): plasminogen activator, urokinase [K01348; EC 3.4.21.73]
MMP9 (103551921): matrix metallopeptidase 9 [K01403; EC 3.4.24.35]
GLS (103548656): glutaminase [K01425; EC 3.5.1.2]
GLS2 (103557542): glutaminase 2 [K01425; EC 3.5.1.2]
APC2 (103544756): adenomatous polyposis coli protein 2 isoform X1 [K02085]
APC (103561228): APC, WNT signaling pathway regulator [K02085]
CDK6 (103549196): cyclin dependent kinase 6 [K02091; EC 2.7.11.22]
BCL2 (103550767): BCL2, apoptosis regulator [K02161]
BCL2L2 (103556745): BCL2 like 2 [K02163]
CASP3 (103549132): caspase 3 [K02187; EC 3.4.22.56]
FZD3 (103567492): frizzled class receptor 3 [K02329]
MCL1 (103547666): BCL2 family apoptosis regulator [K02539]
NFKB1 (103556719): nuclear factor kappa [K02580]
NOTCH1 (103565355): notch 1 [K02599]
PIK3R1 (103548220): phosphoinositide-3-kinase regulatory subunit 1 [K02649]
PIK3R3 (103551868): phosphoinositide-3-kinase regulatory subunit 3 [K02649]
PIK3R2 (103561550): phosphoinositide-3-kinase regulatory subunit 2 [K02649]
PRKCA (103542405): protein kinase C alpha type isoform X1 [K02677; EC 2.7.11.13]
HRAS (103567332): HRas proto-oncogene, GTPase [K02833]
SOS1 (103553088): SOS Ras/Rac guanine nucleotide exchange factor 1 [K03099]
SOS2 (103556123): SOS Ras/Rho guanine nucleotide exchange factor 2 [K03099]
PDGFA (103555992): platelet derived growth factor subunit [K04359]
EGFR (103560128): epidermal growth factor receptor [K04361; EC 2.7.10.1]
PDGFRA (103552305): platelet derived growth factor receptor alpha [K04363; EC 2.7.10.1]
GRB2 (103546580): growth factor receptor bound protein 2 [K04364]
RAF1 (103554541): Raf-1 proto-oncogene, serine/threonine kinase [K04366; EC 2.7.11.1]
MAP2K1 (103549630): mitogen-activated protein kinase kinase 1 [K04368; EC 2.7.12.2]
MAP2K2 (103543290): dual specificity mitogen-activated protein kinase kinase 2-like [K04369; EC 2.7.12.2]
MAPK3 (103547261): mitogen-activated protein kinase 3 [K04371; EC 2.7.11.24]
MAPK1 (103562408): mitogen-activated protein kinase 1 [K04371; EC 2.7.11.24]
MYC (103567860): v-myc avian myelocytomatosis viral oncogene homolog [K04377]
STMN1 (103556776): stathmin 1 [K04381]
CRKL (103543614): CRK like proto-oncogene, adaptor protein [K04438]
CRK (103547531): CRK proto-oncogene, adaptor protein [K04438]
RPS6KA5 (103558014): ribosomal protein S6 kinase A5 [K04445; EC 2.7.11.1]
TP53 (103557703): tumor protein p53 [K04451]
MAPK7 (103565868): mitogen-activated protein kinase 7 [K04464; EC 2.7.11.24]
CREBBP (103553025): CREB binding protein [K04498; EC 2.3.1.48]
EP300 (103556116): E1A binding protein p300 [K04498; EC 2.3.1.48]
CCND1 (103542876): G1/S-specific cyclin-D1 [K04503]
RHOA (103553409): ras homolog family member [K04513]
ROCK1 (103552805): Rho associated coiled-coil containing protein kinase 1 [K04514; EC 2.7.11.39]
BMPR2 (103549220): bone morphogenetic protein receptor type 2 [K04671; EC 2.7.11.30]
STAT3 (103550364): signal transducer and activator of transcription 3 [K04692]
SOCS1 (139074765): suppressor of cytokine signaling 1 [K04694]
PIM1 (103556604): Pim-1 proto-oncogene, serine/threonine kinase [K04702; EC 2.7.11.1]
ATM (103561090): ATM serine/threonine kinase [K04728; EC 2.7.11.1]
ERBB2 (103550160): erb-b2 receptor tyrosine kinase 2 [K05083; EC 2.7.10.1]
ERBB3 (103557568): erb-b2 receptor tyrosine kinase 3 [K05084; EC 2.7.10.1]
PDGFRB (103549125): platelet derived growth factor receptor beta [K05089; EC 2.7.10.1]
FGFR3 (103556997): fibroblast growth factor receptor 3 [K05094; EC 2.7.10.1]
MET (103562070): MET proto-oncogene, receptor tyrosine kinase [K05099; EC 2.7.10.1]
VEGFA (103548136): vascular endothelial growth factor [K05448]
EFNA5 (103540090): ephrin A5 [K05462]
EFNA1 (103552854): ephrin A1 [K05462]
EFNA4 (103552855): ephrin A4 [K05462]
EFNA3 (103552874): ephrin A3 [K05462]
EFNA2 (139083751): ephrin-A2 [K05462]
ABCB1 (103567918): ATP binding cassette subfamily [K05658; EC 7.6.2.2]
ABCC1 (103542517): ATP binding cassette subfamily [K05665; EC 7.6.2.3]
PAK4 (103566036): p21 (RAC1) activated kinase 4 [K05734; EC 2.7.11.1]
RDX (103556588): radixin isoform X1 [K05762]
PLCG2 (103558212): phospholipase [K05859; EC 3.1.4.11]
CDC25B (103559812): cell division cycle 25B [K05866; EC 3.1.3.48]
CDC25C (103551352): M-phase inducer phosphatase 3 isoform X3 [K05867; EC 3.1.3.48]
HDAC1 (103552097): histone deacetylase 1 [K06067; EC 3.5.1.98]
HDAC2 (103561341): histone deacetylase 2 [K06067; EC 3.5.1.98]
TNN (103552178): tenascin N [K06252]
TNR (103552228): tenascin R [K06252]
TNC (103561782): tenascin [K06252]
TNXB (103563303): tenascin XB [K06252]
CD44 (103564466): CD44 molecule (Indian blood group) [K06256]
SHC1 (103552865): SHC adaptor protein 1 [K06279]
ITGA5 (103563237): integrin subunit alpha 5 [K06484]
ITGB3 (103560746): integrin subunit beta 3 [K06493]
ABL1 (103562771): ABL proto-oncogene 1, non-receptor tyrosine kinase [K06619; EC 2.7.10.2]
E2F3 (103549781): transcription factor E2F3 isoform X3 [K06620]
103543573: cyclin-dependent kinase inhibitor 2A [K06621]
CDKN1B (103552733): cyclin dependent kinase inhibitor 1B [K06624]
CDKN1A (103564535): cyclin dependent kinase inhibitor 1A [K06625]
CCNE1 (103556279): cyclin E1 [K06626]
CCNE2 (103567628): cyclin E2 [K06626]
MDM2 (103558340): MDM2 proto-oncogene [K06643; EC 2.3.2.27]
CDC25A (103567910): M-phase inducer phosphatase 1 isoform X1 [K06645; EC 3.1.3.48]
IRS2 (103540833): insulin receptor substrate 2 isoform X1 [K07187]
MTOR (103552237): mechanistic target of rapamycin [K07203; EC 2.7.11.1]
RPTOR (103547320): regulatory associated protein of MTOR complex 1 [K07204]
IKBKB (103562903): inhibitor of nuclear factor kappa [K07209; EC 2.7.11.10]
CYP1B1 (103548412): cytochrome P450 1B1 [K07410; EC 1.14.14.1]
CYP24A1 (103554239): 1 [K07436; EC 1.14.15.16]
VIM (103544024): vimentin [K07606]
KRAS (103546629): KRAS proto-oncogene, GTPase [K07827]
139085032: GTPase KRas [K07827]
NRAS (103552675): neuroblastoma RAS viral oncogene homolog [K07828]
MMP16 (103555232): matrix metalloproteinase-16 (membrane-inserted) [K07996; EC 3.4.24.-]
EZR (103554091): ezrin [K08007]
DDIT4 (103563875): DNA damage inducible transcript 4 [K08270]
ST14 (103550003): suppressor of tumorigenicity protein 14 [K08670; EC 3.4.21.109]
HMGA2 (103560303): high mobility group AT-hook protein 2 [K09283]
HOXD10 (103559437): homrobox protein Hox-D10 [K09295]
ZEB1 (103550658): zinc finger homeobox protein 1 [K09299]
E2F2 (103551301): transcription factor E2F2 isoform X1 [K09389]
RASSF1 (103557351): Ras association domain family member 1 [K09850]
MDM4 (103567843): protein Mdm4 [K10127]
SERPINB5 (103550771): serpin B5 [K10139]
CCNG1 (103563562): cyclin G1 [K10145]
TP63 (103564896): tumor protein p63 [K10149]
CCND2 (103567717): cyclin D2 [K10151]
TPM1 (103552579): tropomyosin 1 (alpha) [K10373]
UBE2I (103542237): ubiquitin conjugating enzyme E2 I [K10577]
BRCA1 (103566867): BRCA1, DNA repair associated [K10605; EC 2.3.2.27]
HDAC5 (103551196): histone deacetylase 5 [K11406; EC 3.5.1.98]
HDAC4 (103555986): histone deacetylase 4 [K11406; EC 3.5.1.98]
SIRT1 (103562180): sirtuin 1 [K11411; EC 2.3.1.286]
EZH2 (103553703): enhancer of zeste 2 polycomb repressive complex 2 subunit [K11430; EC 2.1.1.356]
BMI1 (103543653): polycomb group RING finger protein 4 [K11459]
DICER1 (103560738): endoribonuclease Dicer [K11592; EC 3.1.26.-]
PTGS2 (103547078): prostaglandin-endoperoxide synthase 2 [K11987; EC 1.14.99.1]
TRIM71 (103565942): tripartite motif containing 71 [K12035; EC 2.3.2.27]
MARCKS (139073379): myristoylated alanine-rich C-kinase substrate [K12561]
HNRNPK (103565132): heterogeneous nuclear ribonucleoprotein K [K12886]
TGFB2 (103543045): transforming growth factor beta 2 [K13376]
SLC7A1 (103560762): solute carrier family 7 member 1 [K13863]
BAK1 (103544222): BCL2 antagonist/killer 1 [K14021]
SLC45A3 (103566184): solute carrier family 45 member 3 [K15379]
IRS1 (103547143): insulin receptor substrate 1 [K16172]
BCL2L11 (103552644): BCL2 like 11 [K16341]
THBS1 (103556716): thrombospondin 1 [K16857]
PDCD4 (103564728): programmed cell death protein 4 [K16865]
TIMP3 (103552704): metalloproteinase inhibitor 3 [K16866]
SPRY2 (103563793): protein sprouty homolog 2 [K17383]
PDGFB (103565679): platelet derived growth factor subunit [K17386]
KIF23 (103565494): kinesin family member 23 [K17387]
CDCA5 (103559144): sororin isoform X7 [K17390]
IGF2BP1 (103547758): insulin like growth factor 2 mRNA binding protein 1 [K17391]
DNMT3A (103547819): DNA methyltransferase 3 alpha [K17398; EC 2.1.1.37]
ZFPM2 (103551329): zinc finger protein ZFPM2 [K17442]
SHC4 (103551857): SHC adaptor protein 4 [K17449]
E2F1 (103541516): transcription factor E2F1 [K17454]
BMF (103561629): Bcl-2-modifying factor [K17460]
RECK (103566707): reversion-inducing-cysteine-rich protein with kazal motifs [K17461]
PRKCE (103549602): protein kinase [K18050; EC 2.7.11.13]
PRKCB (103558165): protein kinase [K19662; EC 2.7.11.13]
PRKCG (103556196): protein kinase [K19663; EC 2.7.11.13]
NOTCH2 (103548385): notch 2 [K20994]
NOTCH3 (103544084): notch 3 [K20995]
NOTCH4 (103566651): notch 4 [K20996]
FSCN1 (103547900): fascin actin-bundling protein 1 [K23551]
ZEB2 (103566259): zinc finger homeobox protein 2 [K23560]
FOXP1 (103550969): forkhead box protein P1 [K23582]

Name of this pathway: MicroRNAs in cancer - Equus przewalskii (Przewalski's horse)
KEGG pathway epz05206
Class: Human Diseases > Cancer: overview
